Carbohydrate-active enzymes of one genome, by CAZy family (locus or protein name [GenBank protein]).
Glycoside Hydrolases (GH) in 20 proteins; GlycosylTransferases (GT) in 18 proteins; Carbohydrate Esterases (CE) in 1 proteins; Carbohydrate-Binding Modules (CBM) in 8 proteins

GH1
  HT586_09325 (LacG) [QRN50403.1]
  HT586_03045 [QRN49166.1]
GH3
  HT586_08270 [QRN50194.1]
GH13
  HT586_02520 [QRN49071.1]
  HT586_01515 [QRN48872.1]
  HT586_02915 [QRN49141.1]
  HT586_12155 (TreC) [QRN50905.1]
GH32
  HT586_10655 [QRN50631.1]
GH35
  HT586_00665 [QRN48705.1]
GH73
  HT586_03265 [QRN49209.1]
  HT586_04620 [QRN49473.1]
  HT586_09185 [QRN50375.1]
GH170
  HT586_02835 [QRN49125.1]
GHnc
  HT586_05485 [QRN49645.1]
  HT586_04275 [QRN49407.1]
  HT586_05490 [QRN49646.1]
GT2
  HT586_04695 [QRN49488.1]
  HT586_04665 [QRN49482.1]
  HT586_05750 [QRN49697.1]
GT4
  HT586_04655 [QRN49480.1]
  HT586_07000 (BshA) [QRN49944.1]
  HT586_04650 [QRN49479.1]
  HT586_04700 [QRN49489.1]
  HT586_11225 (GtfA) [QRN50738.1]
GT5
  HT586_05305 [QRN49610.1]
GT8
  HT586_11220 (GtfB) [QRN50737.1]
GT28
  HT586_06785 [QRN49903.1]
  HT586_04520 [QRN49453.1]
GT35
  HT586_05310 [QRN49611.1]
GT51
  HT586_10005 [QRN50502.1]
  HT586_08890 [QRN50317.1]
GT119
  HT586_05010 [QRN49551.1]
  HT586_10825 [QRN50659.1]
GTnc
  HT586_04685 (fragment) [QRN49486.1]
CE9
  HT586_00690 (NagA) [QRN48710.1]
CBM48+GH13
  HT586_05290 (GlgB) [QRN49607.1]
  HT586_05285 (PulA) [QRN49606.1]
CBM50
  HT586_07255 [QRN49995.1]
  HT586_07165 [QRN49977.1]
CBM50+CBM50
  HT586_03785 [QRN49311.1]
CBM50+CBM50+CBM50
  HT586_11315 [QRN50754.1]
CBM50+CBM50+GHnc
  HT586_10870 [QRN50668.1]
CBM50+GHnc
  HT586_10865 [QRN50667.1]

The entry described above is Macrococcoides bohemicum 19Msa422.